Arginine and proline metabolism in Bacteroides uniformis ERR2230139
Subsystem of AGORA2 Bacteroides uniformis ERR2230139, a genome-scale metabolic model of Bacteroides uniformis ERR2230139, version 2.01. It holds 15 reactions and 16 genes.

reaction | equation | compartment | EC | gene rule | PMID
5DOAN: 5-deoxyadenosine nuclosidase | 5-Deoxyadenosine + H2O => 5-deoxyribose + Adenine | cytosol | - | - | -
ACGK: acetylglutamate kinase | N-acetyl-L-glutamate(2-) + ATP => N-acetyl-L-gamma-glutamyl phosphate(3-) + ADP | cytosol | 2.7.2.8 | ERR2230139.contigs.RAST.CDS.2401 | -
ACOCT: N-acetylornithine carbamoyltransferase | N(2)-acetyl-L-ornithine + Carbamoyl phosphate => N-Acetyl-L-citrulline + phosphate | cytosol | 2.1.3.9 | ERR2230139.contigs.RAST.CDS.4120 | -
ACOTA: acetylornithine transaminase | N(2)-acetyl-L-ornithine + 2-Oxoglutarate <=> 2-acetamido-5-oxopentanoate + L-glutamate | cytosol | 2.6.1.11 | ERR2230139.contigs.RAST.CDS.4140 | -
GLU5K: glutamate 5-kinase | ATP + L-glutamate => ADP + L-Glutamate 5-phosphate | cytosol | 2.7.2.11 | ERR2230139.contigs.RAST.CDS.4122 | -
G5SDr: Glutamate-5-semialdehyde dehydrogenase, reversible | L-Glutamate 5-phosphate + H+ + NADPH <=> L-Glutamate 5-semialdehyde + NADP+ + phosphate | cytosol | 1.2.1.41 | ERR2230139.contigs.RAST.CDS.4121 | -
ARGDC: arginine decarboxylase | L-arginine + H+ => agmatinium(2+) + CO2 | cytosol | 4.1.1.19 | ERR2230139.contigs.RAST.CDS.2400 | -
AGMD: Agmantine deiminase | agmatinium(2+) + H2O => N-Carbamoylputrescine + Ammonium | cytosol | 3.5.3.12 | ERR2230139.contigs.RAST.CDS.1779 | -
EHGLAT: L-Erythro-4-Hydroxyglutamate:2-Oxoglutarate Aminotransferase | 2-Oxoglutarate + erythro-4-hydroxy-L-glutamate(1-) => 4-hydroxy-2-oxoglutarate(2-) + L-glutamate | cytosol | 2.6.1.1 | ERR2230139.contigs.RAST.CDS.2008 or ERR2230139.contigs.RAST.CDS.122 or ERR2230139.contigs.RAST.CDS.2704 or ERR2230139.contigs.RAST.CDS.4231 | -
DDPGA: 2-dehydro-3-deoxy-phosphogluconate aldolase | 4-hydroxy-2-oxoglutarate(2-) <=> glyoxylate + Pyruvate | cytosol | 4.1.2.14 | ERR2230139.contigs.RAST.CDS.284 and ERR2230139.contigs.RAST.CDS.284 | -
MTAN: methylthioadenosine nucleosidase | 5-Methylthioadenosine + H2O => 5-Methylthio-D-ribose + Adenine | cytosol | 3.2.2.16 | (ERR2230139.contigs.RAST.CDS.1381 or ERR2230139.contigs.RAST.CDS.3828) and (ERR2230139.contigs.RAST.CDS.3828 or ERR2230139.contigs.RAST.CDS.1381) | -
P5CRyr: L-ProlineNADP+ 5-oxidoreductase | NADP+ + L-proline <=> 1-Pyrroline-5-carboxylate + 2 H+ + NADPH | cytosol | 1.5.1.2 | ERR2230139.contigs.RAST.CDS.4139 | -
PRO1x: L-ProlineNAD+ 5-Oxidoreductase | NAD+ + L-proline => 1-Pyrroline-5-carboxylate + 2 H+ + NADH | cytosol | 1.5.1.2, 1.5.99.8 | ERR2230139.contigs.RAST.CDS.4139 | -
SPMDAT1: Spermidine acetyltransferase | Acetyl-CoA + Spermidine => N(1)-acetylspermidinium(2+) + CoA + H+ | cytosol | 2.3.1.57 | ERR2230139.contigs.RAST.CDS.2700 | -
SPMDAT2: Spermidine acetyltransferase (N8) | Acetyl-CoA + Spermidine => CoA + H+ + N(8)-acetylspermidinium(2+) | cytosol | 2.3.1.57, 2.6.1.29 | ERR2230139.contigs.RAST.CDS.2700 | -

Genes: ERR2230139.contigs.RAST.CDS.2401, ERR2230139.contigs.RAST.CDS.4120, ERR2230139.contigs.RAST.CDS.4140, ERR2230139.contigs.RAST.CDS.1779, ERR2230139.contigs.RAST.CDS.2400, ERR2230139.contigs.RAST.CDS.284, ERR2230139.contigs.RAST.CDS.2008, ERR2230139.contigs.RAST.CDS.122, ERR2230139.contigs.RAST.CDS.2704, ERR2230139.contigs.RAST.CDS.4231, ERR2230139.contigs.RAST.CDS.4121, ERR2230139.contigs.RAST.CDS.4122, ERR2230139.contigs.RAST.CDS.1381, ERR2230139.contigs.RAST.CDS.3828, ERR2230139.contigs.RAST.CDS.4139, ERR2230139.contigs.RAST.CDS.2700